Lachancea_thermotolerans (Yeast-Species-GEMs, models): Pentose and glucuronate interconversions
Organism: Lachancea thermotolerans
14 reactions and 11 genes.

1. alcohol dehydrogenase (glycerol, NADP), EC 1.1.1.-, 1.1.1.21
   D-glyceraldehyde + H+ + NADPH -> glycerol + NADP(+)  (cytoplasm)
   Genes: YPR1 [YDR368W] or GRE3 [C5DNJ4_LACTC]
   KEGG R01041; MetaNetX MNXR95711

2. aldehyde dehydrogenase (2-methylbutanol, NADP), EC 1.1.1.-, 1.1.1.2
   2-methylbutanal + H+ + NADPH -> 2-methylbutanol + NADP(+)  (cytoplasm)
   Genes: ADH7 [C5DHX8_LACTC] or YPR1 [YDR368W] or ADH6 [YMR318C]
   MetaNetX MNXR95717

3. aldehyde dehydrogenase (2-phenylethanol, NADP), EC 1.1.1.2
   H+ + NADPH + phenylacetaldehyde -> 2-phenylethanol + NADP(+)  (cytoplasm)
   Genes: ADH7 [C5DHX8_LACTC] or ADH6 [YMR318C]
   MetaNetX MNXR95723

4. aldehyde dehydrogenase (isoamyl alcohol, NADP), EC 1.1.1.2
   3-methylbutanal + H+ + NADPH -> isoamylol + NADP(+)  (cytoplasm)
   Genes: ADH7 [C5DHX8_LACTC] or ADH6 [YMR318C]
   KEGG R05686; MetaNetX MNXR95721

5. aldehyde dehydrogenase (isobutyl alcohol, NADP), EC 1.1.1.2
   H+ + isobutyraldehyde + NADPH -> isobutanol + NADP(+)  (cytoplasm)
   Genes: ADH7 [C5DHX8_LACTC] or ADH6 [YMR318C]
   MetaNetX MNXR95719

6. arabinose reductase, EC 1.1.1.-, 1.1.1.21
   H+ + L-arabinose + NADPH -> L-arabinitol + NADP(+)  (cytoplasm)
   Genes: GRE3 [C5DNJ4_LACTC]
   KEGG R01759; MetaNetX MNXR107158

7. D-sorbitol dehydrogenase (D-fructose producing), EC 1.1.1.14
   D-glucitol + NAD -> D-fructose + H+ + NADH  (cytoplasm)
   Genes: SOR2 [YDL246C] or SOR1 [C5DNQ4_LACTC]
   KEGG R00875; MetaNetX MNXR104283

8. L-lactaldehyde:NADP+ 1-oxidoreductase, EC 1.1.1.-, 1.1.1.21, 1.1.1.265, 1.1.1.283
   H+ + methylglyoxal + NADPH -> (S)-lactaldehyde + NADP(+)  (cytoplasm)
   Genes: GRE3 [C5DNJ4_LACTC] or GRE2 [YOL151W]
   KEGG R02260; MetaNetX MNXR101010

9. L-sorbitol dehydrogenase (L-sorbose-producing), EC 1.1.1.14
   L-glucitol + NAD -> H+ + L-sorbose + NADH  (cytoplasm)
   Genes: SOR1 [C5DNQ4_LACTC]
   MetaNetX MNXR104284

10. ribulose 5-phosphate 3-epimerase, EC 5.1.3.1
   D-ribulose 5-phosphate <-> D-xylulose 5-phosphate  (cytoplasm)
   Genes: RPE1 [C5DKN4_LACTC]
   KEGG R01529; MetaNetX MNXR104083

11. UTP-glucose-1-phosphate uridylyltransferase, EC 2.7.7.9
   D-glucose 1-phosphate + H+ + UTP <-> diphosphate + UDP-D-glucose  (cytoplasm)
   Genes: UGP1 [C5DGQ6_LACTC]
   KEGG R00289; MetaNetX MNXR100022

12. xylose reductase, EC 1.1.1.-, 1.1.1.21
   D-xylose + H+ + NADPH -> NADP(+) + xylitol  (cytoplasm)
   Genes: GRE3 [C5DNJ4_LACTC]
   KEGG R01431; MetaNetX MNXR105261

13. xylitol dehydrogenase (D-xyulose-forming), EC 1.1.1.9
   NAD + xylitol -> D-xylulose + H+ + NADH  (cytoplasm)
   Genes: XYL2 [YLR070C]
   KEGG R01896; MetaNetX MNXR105262

14. xylulokinase, EC 2.7.1.17
   ATP + D-xylulose -> ADP + D-xylulose 5-phosphate + H+  (cytoplasm)
   Genes: XKS1 [C5DCC3_LACTC]
   KEGG R01639; MetaNetX MNXR105255

Genes: YPR1, GRE3, ADH7, ADH6, SOR2, SOR1, GRE2, RPE1, UGP1, XYL2, XKS1